NAD(+) biosynthesis in Metallosphaera cuprina Ar-4

Class: Cofactor biosynthesis. Proteins placed by automatic annotation (unreviewed entries).

Sub-pathway: NAD(+) from deamido-NAD(+) (ammonia route)
Step 1 of 1: NAD(+) synthase (EC 6.3.1.5). Genes: nadE (Mcup_1381, F4FYI6)
  deamido-NAD(+) + NH4(+) + ATP = AMP + diphosphate + NAD(+) + H(+) [RHEA:21188]

Sub-pathway: NAD(+) from nicotinamide D-ribonucleotide
Step 1 of 1: nicotinamide-nucleotide adenylyltransferase (EC 2.7.7.1). Genes: Mcup_0004 (F4G3B7)
  beta-nicotinamide D-ribonucleotide + ATP + H(+) = diphosphate + NAD(+) [RHEA:21360]

Sub-pathway: nicotinate D-ribonucleotide from nicotinate
Step 1 of 1: nicotinate phosphoribosyltransferase (EC 6.3.4.21). Genes: Mcup_0606 (F4G121)
  5-phospho-alpha-D-ribose 1-diphosphate + nicotinate + ATP + H2O = nicotinate beta-D-ribonucleotide + ADP + phosphate + diphosphate [RHEA:36163]
